# Inhibitory synaptic transmission pathway

Organism: Sus scrofa
Source: Rat Genome Database Pathway Ontology annotations
Evidence codes: ISO sequence orthology

Synaptic transmission, or neurotransmission is the pathway of neuron-to-neuron signaling via the chemical synapse and mediated by neurotransmitters. Their effect can be excitatory or inhibitory and many neurotransmitters can exert either effect. The major inhibitory neurotransmitter is gamma-aminobutyric acid (GABA).

Genes annotated directly (3):
- GLRA1 (glycine receptor alpha 1): ISO PMID:14749434
- GPHN (gephyrin): ISO PMID:14976213
- GLRB (glycine receptor beta): ISO PMID:14749434

Identifier: PW:0000456
Parent terms: is a neuron-to-neuron signaling pathway via the chemical synapse
